Organism: Solanum tuberosum
Source: MapMan bin assignment (Mercator4 v7, UniTato)

Genes assigned to this bin (1):
- Soltu.DM.01G049950

MapMan bin: Cell division > DNA replication > preinitiation > MCM2-7 replicative DNA helicase complex > component *(MCM4)
Identifier: 12.1.1.2.3
Parent bin: Cell division > DNA replication > preinitiation > MCM2-7 replicative DNA helicase complex
